Pseudomonas_veronii_1YdBTEX2_SEED_model (auz107/DS_Lab): Phenylalanine metabolism
Organism: Pseudomonas veronii 1YdBTEX2
18 reactions and 29 genes.
The model file names no subsystems; reactions are grouped by the subsystem or pathway that their identifiers have in BiGG, VMH, KEGG or MetaCyc, so a group may be only a fragment of its pathway.

1. 2-oxopent-4-enoate hydratase, EC 4.2.1.80
   H2O + Oxopent-4-enoate -> 4-Hydroxy-2-oxovalerate  (cytosol_0)
   Genes: kb|g.31903.CDS.3420 or kb|g.31903.CDS.2610

2. 4-hydroxy-2-oxopentanoate pyruvate-lyase, EC 4.1.3.39
   Pyruvate + Acetaldehyde <-> 4-Hydroxy-2-oxovalerate  (cytosol_0)
   Genes: kb|g.31903.CDS.5663 or kb|g.31903.CDS.5011 or kb|g.31903.CDS.1458 or kb|g.31903.CDS.5732 or kb|g.31903.CDS.3642

3. 3-hydroxycinnamate hydroxylase, EC 1.14.13.-
   H+ + 3-Coumaric acid + NADH + O2 -> 2,3-dihydroxicinnamic acid + H2O + NAD  (cytosol_0)
   Genes: kb|g.31903.CDS.3028 or kb|g.31903.CDS.2591

4. 2,3-dihydroxycinnamate dehydrogenase, EC 1.3.1.-
   NAD + cis-3-(3-Carboxyethenyl)-3,5-cyclohexadiene-1,2-diol <-> 2,3-dihydroxicinnamic acid + H+ + NADH  (cytosol_0)
   Genes: kb|g.31903.CDS.3665

5. 2,3-dihydroxycinnamate 1,2-dioxygenase, EC 1.13.11.16
   2,3-dihydroxicinnamic acid + O2 -> H+ + 2-Hydroxy-6-ketononatrienedioate  (cytosol_0)
   Genes: kb|g.31903.CDS.3517

6. (S)-3-hydroxyacyl-CoA:NAD+ oxidoreductase, EC 1.1.1.35
   NAD + (3S)-3-Hydroxyadipyl-CoA <-> H+ + NADH + 3-Oxoadipyl-CoA  (cytosol_0)
   Genes: (kb|g.31903.CDS.4647 or kb|g.31903.CDS.4638 or kb|g.31903.CDS.784) and kb|g.31903.CDS.4647

7. 3-(2-hydroxyphenyl)propanoate,NADH2:oxygen, EC 1.14.13.4
   H+ + NADH + O2 + Melilotate -> H2O + NAD + 2,3-Dihydroxyphenylpropanoate  (cytosol_0)
   Genes: kb|g.31903.CDS.3028 or kb|g.31903.CDS.2591

8. 2,3-dihydroxyphenylpropionate dehydrogenase, EC 1.3.1.-
   cis-3-(3-carboxyethyl)-3,5-cyclohexadiene-1,2-diol + NAD <-> H+ + NADH + 2,3-Dihydroxyphenylpropanoate  (cytosol_0)
   Genes: kb|g.31903.CDS.3665

9. 2,3-dihydroxypheylpropionate 1,2-dioxygenase, EC 1.13.11.16
   O2 + 2,3-Dihydroxyphenylpropanoate -> H+ + 2-Hydroxy-6-oxonona-2,4-diene-1,9-dioate  (cytosol_0)
   Genes: kb|g.31903.CDS.3517

10. acetaldehyde:NAD+ oxidoreductase (CoA-acetylating), EC 1.2.1.10
   NAD + CoA + Acetaldehyde <-> H+ + NADH + Acetyl-CoA  (cytosol_0)
   Genes: kb|g.31903.CDS.3520 or kb|g.31903.CDS.5124

11. L-Phenylalanine,tetrahydrobiopterin:oxygen oxidoreductase, EC 1.14.16.1
   L-Phenylalanine + Tetrahydrobiopterin + O2 -> Dihydrobiopterin + H2O + L-Tyrosine  (cytosol_0)
   Genes: kb|g.31903.CDS.1180

12. 3-(3-hydroxy-phenyl)propionate hydroxylase, EC 1.14.13.-
   Dihydro-3-coumaric acid + H+ + NADH + O2 -> H2O + NAD + 2,3-Dihydroxyphenylpropanoate  (cytosol_0)
   Genes: kb|g.31903.CDS.3028 or kb|g.31903.CDS.2591

13. trans-Cinnamate,NADH:oxygen oxidoreductase (2,3-hydroxylating), EC 1.14.12.19
   H+ + (E)-Cinnamate + NADH + O2 -> NAD + cis-3-(3-Carboxyethenyl)-3,5-cyclohexadiene-1,2-diol  (cytosol_0)
   Genes: kb|g.31903.CDS.3288 or kb|g.31903.CDS.3072

14. 3-phenylpropanoate,NADH:oxygen oxidoreductase (2,3-hydroxylating), EC 1.14.12.19
   H+ + NADH + Phenylpropanoate + O2 -> cis-3-(3-carboxyethyl)-3,5-cyclohexadiene-1,2-diol + NAD  (cytosol_0)
   Genes: (kb|g.31903.CDS.2957 and unknown gene) or kb|g.31903.CDS.3288 or kb|g.31903.CDS.3072

15. Phenylacetaldehyde:NAD+ oxidoreductase, EC 1.2.1.39
   alpha-Tolualdehyde + H2O + NAD <-> H+ + NADH + PACT  (cytosol_0)
   Genes: kb|g.31903.CDS.2671

16. 2-phenylacetamide amidohydrolase, EC 3.5.1.4
   H+ + H2O + 2-Phenylacetamide <-> NH3 + PACT  (cytosol_0)
   Genes: kb|g.31903.CDS.4712 or kb|g.31903.CDS.1946

17. L-Phenylalanine:2-oxoglutarate aminotransferase, EC 2.6.1.58
   L-Phenylalanine + 2-Oxoglutarate <-> Phenylpyruvate + L-Glutamate  (cytosol_0)
   Genes: kb|g.31903.CDS.3320 or (kb|g.31903.CDS.1345 and kb|g.31903.CDS.4037) or kb|g.31903.CDS.2733

18. Phenylpyruvate:oxygen oxidoreductase (hydroxylating,decarboxylating), EC 1.13.11.27
   Phenylpyruvate + O2 -> 2-Hydroxyphenylacetate + CO2  (cytosol_0)
   Genes: kb|g.31903.CDS.2681 or kb|g.31903.CDS.4549